Organism: Pseudomonas multiresinivorans. Proteins placed by automatic annotation (unreviewed entries).

Member: dTDP-4-dehydrorhamnose 3,5-epimerase (EC 5.1.3.13). Genes: rfbC (G4G71_04865, A0A7Z3BI97)
  dTDP-4-dehydro-6-deoxy-alpha-D-glucose = dTDP-4-dehydro-beta-L-rhamnose [RHEA:16969]
Member: dTDP-4-dehydrorhamnose reductase (EC 1.1.1.133). Genes: G4G71_29045 (A0A7Z3BRU0), rfbD (G4G71_04875, A0A7Z3GP14)
  dTDP-beta-L-rhamnose + NADP(+) = dTDP-4-dehydro-beta-L-rhamnose + NADPH + H(+) [RHEA:21796]

Pathway: dTDP-L-rhamnose biosynthesis (carbohydrate biosynthesis) in Pseudomonas multiresinivorans.
